One subsystem of EMBL GEMs Azospirillum brasilense Sp 7, a genome-scale metabolic model of Azospirillum brasilense Sp 7: 15 reactions and 19 genes.
The model file names no subsystems; reactions are grouped by the subsystem or pathway that their identifiers have in BiGG, VMH, KEGG or MetaCyc, so a group may be only a fragment of its pathway.

reaction | equation | compartment | EC | gene rule | PMID
Phosphoribosylpyrophosphate synthetase | ATP + Alpha-D-Ribose 5-phosphate <=> AMP + H+ + 5-Phospho-alpha-D-ribose 1-diphosphate | cytosol | 2.7.6.1 | OH82_RS31540 or OH82_RS05890 | -
ATP phosphoribosyltransferase | ATP + 5-Phospho-alpha-D-ribose 1-diphosphate => Diphosphate + 1-(5-Phosphoribosyl)-ATP | cytosol | 2.4.2.17 | hisG | -
Phosphoribosyl-ATP pyrophosphatase | H2O + 1-(5-Phosphoribosyl)-ATP => H+ + Diphosphate + 1-(5-Phosphoribosyl)-AMP | cytosol | 3.6.1.31 | OH82_RS12570 | -
Phosphoribosyl-AMP cyclohydrolase | H2O + 1-(5-Phosphoribosyl)-AMP => 1-(5-Phosphoribosyl)-5-[(5-phosphoribosylamino)methylideneamino]imidazole-4-carboxamide | cytosol | 3.5.4.19 | OH82_RS12570 or hisI | -
1-(5-phosphoribosyl)-5-[(5-phosphoribosylamino)methylideneamino)imidazole-4-carboxamide isomerase | 1-(5-Phosphoribosyl)-5-[(5-phosphoribosylamino)methylideneamino]imidazole-4-carboxamide <=> 5-[(5-phospho-1-deoxyribulos-1-ylamino)methylideneamino]-1-(5-phosphoribosyl)imidazole-4-carboxamide | cytosol | 5.3.1.16 | hisA or OH82_RS08775 | -
Imidazole-glycerol-3-phosphate synthase | L-Glutamine + 5-[(5-phospho-1-deoxyribulos-1-ylamino)methylideneamino]-1-(5-phosphoribosyl)imidazole-4-carboxamide => 5-Amino-1-(5-Phospho-D-ribosyl)imidazole-4-carboxamide + D-erythro-1-(Imidazol-4-yl)glycerol 3-phosphate + L-Glutamate + H+ | cytosol | 4.1.3.- | hisH and hisF | -
Imidazoleglycerol-phosphate dehydratase | D-erythro-1-(Imidazol-4-yl)glycerol 3-phosphate => H2O + 3-(Imidazol-4-yl)-2-oxopropyl phosphate | cytosol | 4.2.1.19 | hisB | -
Histidinol-phosphate transaminase | L-Glutamate + 3-(Imidazol-4-yl)-2-oxopropyl phosphate => 2-Oxoglutarate + L-Histidinol phosphate | cytosol | 2.6.1.9 | hisC | -
Histidinol-phosphatase | H2O + L-Histidinol phosphate => L-Histidinol + Phosphate | cytosol | 3.1.3.15 | OH82_RS10680 | -
Histidinol dehydrogenase | H2O + L-Histidinol + 2 NAD+ => 3 H+ + L-Histidine + 2 NADH | cytosol | 1.1.1.23 | hisD | -
Histidase r | L-Histidine => Ammonium + Urocanate | cytosol | 4.3.1.3 | hutH | -
Urocanase | H2O + Urocanate => 4-Imidazolone-5-propanoate | cytosol | 4.2.1.49 | hutU | -
Imidazolonepropionase | H2O + 4-Imidazolone-5-propanoate => H+ + N-Formimidoyl-L-glutamate | cytosol | 3.5.2.7 | OH82_RS22080 or hutI | -
FORGLUIH | 2 H+ + H2O + N-Formimidoyl-L-glutamate => Ammonia + N-Formyl-L-glutamate | cytosol | 3.5.3.13 | WP_059399585.1 | -
N-Formyl-L-glutamate amidohydrolase | H2O + N-Formyl-L-glutamate => Formate + L-Glutamate + 2 H+ | cytosol | 3.5.1.68 | hutG | -

Subsystem: Histidine metabolism